RNA processing > pre-mRNA splicing > U2-type-intron-specific major spliceosome > U1 small nuclear ribonucleoprotein particle (snRNP) > accessory protein activities > pre-mRNA-processing protein (PRP39)
Marchantia polymorpha, MapMan bin assignment (PLAZA 5.0)

Identifier: 16.2.1.1.5.3
Parent bin: RNA processing > pre-mRNA splicing > U2-type-intron-specific major spliceosome > U1 small nuclear ribonucleoprotein particle (snRNP) > accessory protein activities

Genes assigned to this bin (1):
- Mapoly0104s0010
